A KEGG organism pathway
Organism: Tachyglossus aculeatus (Australian echidna) (Eukaryotes > Animals > Mammals > Monotremata)
Genes are placed on KEGG's reference pathway by orthology. The organism may not use every step.
Only part of this genome's gene assignments is listed here.

## Interactions and regulation (reference wiring, genes placed by orthology)
  L-Leucine inhibits SESN2.
  SESN2 inhibits MIOS group (MIOS, SEH1L, WDR24, WDR59, SEC13).
  MIOS group inhibits DEPDC5/NPRL2/NPRL3.
  DEPDC5/NPRL2/NPRL3 inhibits 119929700 [RRAGA_B].
  119929700 [RRAGA_B] binds RRAGC/RRAGD.
  L-Arginine inhibits CASTOR1.
  CASTOR1 inhibits MIOS group.
  CASTOR1 binds CASTOR2.
  SLC7A5 binds SLC3A2.
  AMP activates PRKAA1/PRKAA2.
  PRKAA1/PRKAA2 activates the complex of TSC1/TSC2 + TBC1D7 by phosphorylation.
  PRKAA1/PRKAA2 inhibits MTOR by phosphorylation.
  The complex of TSC1/TSC2 + TBC1D7 inhibits RHEB.
  RHEB activates MTOR.
  MTOR binds MLST8, TELO2, RPTOR and TTI1.
  MTOR activates CLIP1, GRB10, LPIN2/LPIN3/LPIN1 and RPS6KB1/RPS6KB2 by phosphorylation.
  MTOR inhibits ULK1/ULK2 by phosphorylation.
  TELO2 binds TTI1.
  RPS6KB1/RPS6KB2 activates EIF4B and RPS6/119948210 [RP-S6e] by phosphorylation.
  The complex of STK11 + STRADA/STRADB + CAB39L/CAB39 activates PRKAA1/PRKAA2 by phosphorylation.
  SLC38A9 activates LAMTOR1 group (LAMTOR1, LAMTOR2, LAMTOR3, LAMTOR4).
  LAMTOR1 group activates the complex of 119929700 [RRAGA_B] + RRAGC/RRAGD.
  The complex of 119929700 [RRAGA_B] + RRAGC/RRAGD activates MTOR.
  ATP6V1A group (ATP6V1A, ATP6V1B1, ATP6V1B2, ATP6V1C1, ATP6V1C2, ATP6V1D, ATP6V1E1, ATP6V1F, ATP6V1G1, ATP6V1G3, ATP6V1G2, ATP6V1H) activates LAMTOR1 group.
  FNIP1/FNIP2 binds FLCN.
  The complex of FLCN + FNIP1/FNIP2 activates the complex of 119929700 [RRAGA_B] + RRAGC/RRAGD.
  SKP2 inhibits 119929700 [RRAGA_B] by ubiquitination.
  RNF152 inhibits 119929700 [RRAGA_B] by ubiquitination.
  WNT1 group (WNT1, WNT2B, WNT2, WNT4, WNT5B, WNT5A, WNT6, WNT7B, WNT7A, WNT8A, WNT9A, WNT10A, WNT10B, WNT11, WNT16) activates the complex of FZD1 group (FZD1, FZD7, FZD2, FZD3, FZD4, FZD8, FZD5, FZD6, FZD9, FZD10) + LRP6.
  The complex of FZD1 group + LRP6 activates DVL3/DVL1/DVL2.
  DVL3/DVL1/DVL2 inhibits GSK3B.
  GSK3B activates the complex of TSC1/TSC2 + TBC1D7 by phosphorylation.
  TNF activates TNFRSF1A.
  TNFRSF1A activates IKBKB.
  IKBKB inhibits the complex of TSC1/TSC2 + TBC1D7 by phosphorylation.
  FZD1 group binds LRP6.
  DDIT4 activates the complex of TSC1/TSC2 + TBC1D7.
  DEPTOR/119931825 [DEPTOR] inhibits MTOR.
  PTEN inhibits Phosphatidylinositol-3,4,5-trisphosphate by phosphorylation.
  Phosphatidylinositol-3,4,5-trisphosphate activates PDPK1.
  PDPK1 activates AKT1/AKT3/AKT2 by phosphorylation.
  AKT1/AKT3/AKT2 activates CHUK.
  AKT1/AKT3/AKT2 inhibits AKT1S1 and the complex of TSC1/TSC2 + TBC1D7 by phosphorylation.
  AKT1S1 inhibits RPTOR and MTOR.
  CHUK activates MTOR by phosphorylation.
  MTOR binds RICTOR.
  MTOR activates RHOA/119929709 [RHOA], PRKCA/PRKCB/PRKCG and SGK1 by phosphorylation.
  RICTOR binds MAPKAP1 and PRR5/PRR5L.
  IGF1/INS activates IGF1R/INSR.
  IGF1R/INSR activates GRB2 and IRS1.
  GRB2 activates SOS1/SOS2.
  SOS1/SOS2 activates HRAS/KRAS/NRAS.
  HRAS/KRAS/NRAS activates BRAF/RAF1.
  BRAF/RAF1 activates MAP2K1/MAP2K2 by phosphorylation.
  MAP2K1/MAP2K2 activates MAPK3 by phosphorylation.
  MAPK3 activates RPS6KA6 group (RPS6KA6, RPS6KA3, RPS6KA1, RPS6KA2) by phosphorylation.
  MAPK3 inhibits the complex of TSC1/TSC2 + TBC1D7 by phosphorylation.
  RPS6KA6 group inhibits the complex of TSC1/TSC2 + TBC1D7 by phosphorylation.
  IRS1 activates PIK3CB group (PIK3CB, PIK3CD, PIK3CA, PIK3R1, PIK3R2, 119939968 [PIK3R1_2_3]) by phosphorylation.
  PIK3CB group activates Phosphatidylinositol-3,4,5-trisphosphate.
  PIK3CB group activates MTOR by phosphorylation.
  GRB10 inhibits IGF1R/INSR.
  RPS6KB1/RPS6KB2 inhibits IRS1 by phosphorylation.

## Genes
  WNT2B (119930998): wingless-type MMTV integration site family, member 2 [K00182]
  WNT2 (119933596): wingless-type MMTV integration site family, member 2 [K00182]
  WNT4 (119928761): wingless-type MMTV integration site family, member 4 [K00408]
  WNT5B (119946566): wingless-type MMTV integration site family, member 5 [K00444]
  WNT5A (119950434): wingless-type MMTV integration site family, member 5 [K00444]
  WNT6 (119927829): wingless-type MMTV integration site family, member 6 [K00445]
  WNT7B (119936981): wingless-type MMTV integration site family, member 7 [K00572]
  WNT7A (119950472): wingless-type MMTV integration site family, member 7 [K00572]
  WNT8A (119949623): protein Wnt-8a [K00714]
  PIK3CB (119925316): phosphatidylinositol-4,5-bisphosphate 3-kinase catalytic subunit alpha/beta/delta [K00922; EC 2.7.1.153]
  PIK3CD (119928657): phosphatidylinositol-4,5-bisphosphate 3-kinase catalytic subunit alpha/beta/delta [K00922; EC 2.7.1.153]
  PIK3CA (119950473): phosphatidylinositol-4,5-bisphosphate 3-kinase catalytic subunit alpha/beta/delta [K00922; EC 2.7.1.153]
  WNT9A (119936060): wingless-type MMTV integration site family, member 9 [K01064]
  PTEN (119925457): phosphatidylinositol-3,4,5-trisphosphate 3-phosphatase and dual-specificity protein phosphatase PTEN [K01110; EC 3.1.3.16, 3.1.3.48, 3.1.3.67]
  WNT10A (119929954): wingless-type MMTV integration site family, member 10 [K01357]
  WNT10B (119933406): wingless-type MMTV integration site family, member 10 [K01357]
  WNT11 (119941458): wingless-type MMTV integration site family, member 11 [K01384]
  WNT16 (119933624): wingless-type MMTV integration site family, member 16 [K01558]
  ATP6V1H (119945475): V-type H+-transporting ATPase subunit H [K02144]
  ATP6V1A (119934062): V-type H+-transporting ATPase subunit A [K02145; EC 7.1.2.2]
  ATP6V1B1 (119926972): V-type H+-transporting ATPase subunit B [K02147]
  ATP6V1B2 (119928226): V-type H+-transporting ATPase subunit B [K02147]
  ATP6V1C1 (119927306): V-type H+-transporting ATPase subunit C [K02148]
  ATP6V1C2 (119928640): V-type H+-transporting ATPase subunit C [K02148]
  ATP6V1D (119923816): V-type H+-transporting ATPase subunit D [K02149]
  ATP6V1E1 (119946608): V-type H+-transporting ATPase subunit E [K02150]
  ATP6V1F (119933226): V-type H+-transporting ATPase subunit F [K02151]
  ATP6V1G1 (119926797): V-type H+-transporting ATPase subunit G [K02152]
  ATP6V1G3 (119927058): V-type H+-transporting ATPase subunit G [K02152]
  ATP6V1G2 (119947284): V-type H+-transporting ATPase subunit G [K02152]
  FZD2 (119934629): frizzled 2 [K02235]
  FZD3 (119949371): frizzled 3 [K02329]
  DVL3 (119924435): segment polarity protein dishevelled [K02353]
  DVL1 (119928310): segment polarity protein dishevelled [K02353]
  DVL2 (119947068): segment polarity protein dishevelled [K02353]
  FZD4 (119941626): frizzled 4 [K02354]
  FZD8 (119936302): frizzled 5/8 [K02375]
  FZD5 (119945391): frizzled 5/8 [K02375]
  FZD6 (119926878): frizzled 6 [K02376]
  FZD1 (119922509): frizzled 1/7 [K02432]
  FZD7 (119930756): frizzled 1/7 [K02432]
  119939968: phosphoinositide-3-kinase regulatory subunit alpha/beta/delta [K02649]
  PIK3R1 (119944606): phosphoinositide-3-kinase regulatory subunit alpha/beta/delta [K02649]
  PIK3R2 (119950141): phosphoinositide-3-kinase regulatory subunit alpha/beta/delta [K02649]
  PRKCA (119937530): classical protein kinase C alpha type [K02677; EC 2.7.11.13]
  HRAS (119943939): GTPase HRas [K02833]
  FZD9 (119939480): frizzled 9/10 [K02842]
  FZD10 (119942304): frizzled 9/10 [K02842]
  119948210: small subunit ribosomal protein S6e [K02991]
  RPS6 (119949557): small subunit ribosomal protein S6e [K02991]
  LRP6 (119934187): low density lipoprotein receptor-related protein 5/6 [K03068]
  GSK3B (119938249): glycogen synthase kinase 3 beta [K03083; EC 2.7.11.26]
  SOS1 (119919742): son of sevenless [K03099]
  SOS2 (119936718): son of sevenless [K03099]
  TNF (119947339): tumor necrosis factor superfamily, member 2 [K03156]
  TNFRSF1A (119946494): tumor necrosis factor receptor superfamily member 1A [K03158]
  WNT1 (119932911): wingless-type MMTV integration site family, member 1 [K03209]
  EIF4B (119932988): translation initiation factor 4B [K03258]
  EIF4E2 (119924659): translation initiation factor 4E [K03259]
  EIF4E (119947673): translation initiation factor 4E [K03259]
  EIF4E1B (119949224): translation initiation factor 4E [K03259]
  SKP2 (119925839): F-box and leucine-rich repeat protein 1 (S-phase kinase-associated protein 2) [K03875]
  GRB2 (119921987): growth factor receptor-bound protein 2 [K04364]
  BRAF (119933004): B-Raf proto-oncogene serine/threonine-protein kinase [K04365; EC 2.7.11.1]
  RAF1 (119950321): RAF proto-oncogene serine/threonine-protein kinase [K04366; EC 2.7.11.1]
  MAP2K1 (119946061): mitogen-activated protein kinase kinase 1 [K04368; EC 2.7.12.2]
  MAP2K2 (119949207): mitogen-activated protein kinase kinase 2 [K04369; EC 2.7.12.2]
  LAMTOR3 (119947719): ragulator complex protein LAMTOR3 [K04370]
  MAPK3 (119942057): mitogen-activated protein kinase 1/3 [K04371; EC 2.7.11.24]
  RPS6KA6 (119929733): ribosomal protein S6 kinase alpha-1/2/3/6 [K04373; EC 2.7.11.1]
  RPS6KA3 (119937623): ribosomal protein S6 kinase alpha-1/2/3/6 [K04373; EC 2.7.11.1]
  RPS6KA1 (119938067): ribosomal protein S6 kinase alpha-1/2/3/6 [K04373; EC 2.7.11.1]
  RPS6KA2 (119939375): ribosomal protein S6 kinase alpha-1/2/3/6 [K04373; EC 2.7.11.1]
  AKT1 (119920101): RAC serine/threonine-protein kinase [K04456; EC 2.7.11.1]
  AKT3 (119940742): RAC serine/threonine-protein kinase [K04456; EC 2.7.11.1]
  AKT2 (119945990): RAC serine/threonine-protein kinase [K04456; EC 2.7.11.1]
  CHUK (119938078): inhibitor of nuclear factor kappa-B kinase subunit alpha [K04467; EC 2.7.11.10]
  119929709: Ras homolog gene family, member A [K04513]
  RHOA (119950347): Ras homolog gene family, member A [K04513]
  INS (119943512): insulin [K04526]
  INSR (119950343): insulin receptor [K04527; EC 2.7.10.1]
  RPS6KB1 (119939109): ribosomal protein S6 kinase beta [K04688; EC 2.7.11.1]
  RPS6KB2 (119943361): ribosomal protein S6 kinase beta [K04688; EC 2.7.11.1]
  IGF1R (119928193): insulin-like growth factor 1 receptor [K05087; EC 2.7.10.1]
  IGF1 (119937123): insulin-like growth factor 1 [K05459]
  PDPK1 (119941960): 3-phosphoinositide dependent protein kinase-1 [K06276; EC 2.7.11.1]
  SLC3A2 (119943781): solute carrier family 3, member 2 [K06519]
  PRKAA1 (119925438): 5'-AMP-activated protein kinase, catalytic alpha subunit [K07198; EC 2.7.11.31]
  PRKAA2 (119933098): 5'-AMP-activated protein kinase, catalytic alpha subunit [K07198; EC 2.7.11.31]
  MTOR (119928157): serine/threonine-protein kinase mTOR [K07203; EC 2.7.11.1]
  RPTOR (119922003): regulatory associated protein of mTOR [K07204]
  TSC1 (119926588): tuberous sclerosis 1 [K07206]
  TSC2 (119942759): tuberous sclerosis 2 [K07207]
  RHEB (119936372): Ras homolog enriched in brain [K07208]
  IKBKB (119928394): inhibitor of nuclear factor kappa-B kinase subunit beta [K07209; EC 2.7.11.10]
  STK11 (119950079): serine/threonine-protein kinase 11 [K07298; EC 2.7.11.1]
  KRAS (119948840): GTPase KRas [K07827]
  NRAS (119930533): GTPase NRas [K07828]
  MLST8 (119942281): target of rapamycin complex subunit LST8 [K08266]
  RICTOR (119925216): rapamycin-insensitive companion of mTOR [K08267]
  ULK2 (119938966): serine/threonine-protein kinase ULK2 [K08269; EC 2.7.11.1]
  DDIT4 (119925556): DNA-damage-inducible transcript 4 [K08270]
  STRADA (119934327): STE20-related kinase adapter protein alpha [K08271]
  CAB39L (119941204): calcium binding protein 39 [K08272]
  CAB39 (119943615): calcium binding protein 39 [K08272]
  FLCN (119942320): folliculin [K09594]
  CLIP1 (119942802): CAP-Gly domain-containing linker protein 1 [K10421]
  TELO2 (119942591): telomere length regulation protein [K11137]
  SGK1 (119946492): serum/glucocorticoid-regulated kinase 1 [K13302; EC 2.7.11.1]
  SLC7A5 (119934781): solute carrier family 7 (L-type amino acid transporter), member 5 [K13780]
  SEC13 (119919525): protein transport protein SEC13 [K14004]
  SEH1L (119928187): nucleoporin SEH1 [K14299]
  SLC38A9 (119944616): solute carrier family 38 (sodium-coupled neutral amino acid transporter), member 9 [K14995]
  RNF152 (119948947): E3 ubiquitin-protein ligase RNF152 [K15705; EC 2.3.2.27]
  LPIN2 (119928499): phosphatidate phosphatase LPIN [K15728; EC 3.1.3.4]
  LPIN3 (119931750): phosphatidate phosphatase LPIN [K15728; EC 3.1.3.4]
  LPIN1 (119946253): phosphatidate phosphatase LPIN [K15728; EC 3.1.3.4]
  IRS1 (119930544): insulin receptor substrate 1 [K16172]
  AKT1S1 (119933303): proline-rich AKT1 substrate 1 [K16184]
  119929700: Ras-related GTP-binding protein A/B [K16185]
  RRAGC (119938431): Ras-related GTP-binding protein C/D [K16186]
  RRAGD (119940678): Ras-related GTP-binding protein C/D [K16186]
  STRADB (119930934): STE20-related kinase adapter protein beta [K17532]
  PRKCB (119941816): classical protein kinase C beta type [K19662; EC 2.7.11.13]
  PRKCG (119933556): classical protein kinase C gamma type [K19663; EC 2.7.11.13]
  GRB10 (119940106): growth factor receptor-bound protein 10 [K20064]
  SESN2 (119938159): sestrin 2 [K20394]
  TBC1D7 (119946655): TBC1 domain family member 7 [K20396]
  LAMTOR1 (119920194): ragulator complex protein LAMTOR1 [K20397]
  LAMTOR2 (119947185): ragulator complex protein LAMTOR2 [K20398]
  LAMTOR4 (119946849): ragulator complex protein LAMTOR4 [K20399]
  FNIP1 (119919966): folliculin-interacting protein 1 [K20400]
  FNIP2 (119935725): folliculin-interacting protein 2 [K20401]
  DEPTOR (119927291): DEP domain-containing mTOR-interacting protein [K20402]
  119931825: DEP domain-containing mTOR-interacting protein [K20402]
  TTI1 (119931429): TELO2-interacting protein 1 [K20403]
  DEPDC5 (119941900): SEA/GATOR complex protein SEA1/DEPDC5 [K20404]
  NPRL2 (119949149): nitrogen permease regulator 2 [K20405]
  NPRL3 (119942262): nitrogen permease regulator 3 [K20406]
  MIOS (119946952): SEA/GATOR complex protein SEA4/MIOS [K20407]
  WDR24 (119942237): SEA/GATOR complex protein SEA2/WDR24 [K20408]
  WDR59 (119934961): SEA/GATOR complex protein SEA3/WDR59 [K20409]
  MAPKAP1 (119926785): target of rapamycin complex 2 subunit MAPKAP1/AVO1 [K20410]
  PRR5 (119936991): proline-rich protein 5 [K20411]
  PRR5L (119943904): proline-rich protein 5 [K20411]
  ULK1 (119941784): serine/threonine-protein kinase ULK1 [K21357; EC 2.7.11.1]
  CASTOR1 (119942303): cytosolic arginine sensor for mTORC1 subunit 1 [K23080]
  CASTOR2 (119939652): cytosolic arginine sensor for mTORC1 subunit 2 [K23081]

The pathway described above: mTOR signaling pathway - Tachyglossus aculeatus (Australian echidna)
KEGG pathway tacu04150
Class: Environmental Information Processing > Signal transduction
